# Secondary metabolism > terpenoids > cycloartenol biosynthesis > cycloartenol synthase

Organism: Oryza sativa ssp. japonica
Source: MapMan bin assignment (PLAZA 5.0)

Genes assigned to this bin (1):
- LOC4328256 (cycloartenol synthase-like)

Identifier: 9.1.5.3
Parent bin: Secondary metabolism > terpenoids > cycloartenol biosynthesis
